D-glucarate degradation in Atlantibacter hermannii NBRC 105704

Class: Carbohydrate acid metabolism. Proteins placed by automatic annotation (unreviewed entries).

Sub-pathway: 2,5-dioxopentanoate from D-glucarate
Step 1 of 2: glucarate dehydratase (EC 4.2.1.40). Genes: gudD (EH105704_02_04860, H5V0F0)
  D-glucarate = 5-dehydro-4-deoxy-D-glucarate + H2O [RHEA:14573]
